# Cellular respiration > oxidative phosphorylation > NADH dehydrogenase complex > non-core modules > alpha subcomplex > component NDUFA9

Organism: Micromonas commoda
Source: MapMan bin assignment (PLAZA 5.0)

Genes assigned to this bin (1):
- MCO13G055

Identifier: 2.4.1.4.1.8
Parent bin: Cellular respiration > oxidative phosphorylation > NADH dehydrogenase complex > non-core modules > alpha subcomplex
